Spipo0G0174900 targets
Spirodela polyrhiza, PlantRegMap

Method: promoter scan with the factor's binding motif, no further support

Genes with the motif in their promoter (481):
Spipo0G0002800, Spipo0G0010100, Spipo0G0011900, Spipo0G0012000, Spipo0G0012300, Spipo0G0014900, Spipo0G0021500, Spipo0G0022600, Spipo0G0032100, Spipo0G0033600, Spipo0G0035800, Spipo0G0038300, Spipo0G0038800, Spipo0G0042300, Spipo0G0042400, Spipo0G0044500, Spipo0G0053000, Spipo0G0064100, Spipo0G0064200, Spipo0G0069000, Spipo0G0069100, Spipo0G0074500, Spipo0G0084800, Spipo0G0086000, Spipo0G0086300,
Spipo0G0087400, Spipo0G0090400, Spipo0G0110500, Spipo0G0115100, Spipo0G0117200, Spipo0G0117800, Spipo0G0125200, Spipo0G0125300, Spipo0G0129200, Spipo0G0145800, Spipo0G0149700, Spipo0G0158600, Spipo0G0166700, Spipo0G0168600, Spipo0G0174900, Spipo0G0180800, Spipo0G0181700, Spipo10G0001900, Spipo10G0008400, Spipo10G0011000, Spipo10G0015300, Spipo10G0015700, Spipo10G0022500, Spipo10G0023900, Spipo10G0024000,
Spipo10G0024300, Spipo10G0024400, Spipo10G0025100, Spipo10G0025800, Spipo10G0026000, Spipo10G0026500, Spipo10G0028300, Spipo10G0034600, Spipo10G0038400, Spipo11G0004700, Spipo11G0006300, Spipo11G0006400, Spipo11G0006500, Spipo11G0009200, Spipo11G0010900, Spipo11G0016200, Spipo11G0021500, Spipo11G0024400, Spipo11G0025000, Spipo11G0031200, Spipo11G0040800, Spipo11G0040900, Spipo11G0057900, Spipo11G0059600, Spipo11G0061000,
Spipo11G0061100, Spipo11G0061300, Spipo12G0003200, Spipo12G0007100, Spipo12G0013100, Spipo12G0013900, Spipo12G0019400, Spipo12G0022800, Spipo12G0026600, Spipo12G0031600, Spipo12G0034100, Spipo12G0035500, Spipo12G0041100, Spipo12G0062100, Spipo12G0066200, Spipo13G0006900, Spipo13G0008200, Spipo13G0009400, Spipo13G0009800, Spipo13G0030000, Spipo13G0034300, Spipo13G0052800, Spipo13G0056900, Spipo13G0057100, Spipo14G0009200,
Spipo14G0009400, Spipo14G0015300, Spipo14G0016200, Spipo14G0017000, Spipo14G0017600, Spipo14G0018100, Spipo14G0022700, Spipo14G0025100, Spipo14G0028200, Spipo14G0028900, Spipo14G0038400, Spipo14G0046500, Spipo14G0049200, Spipo15G0010800, Spipo15G0013700, Spipo15G0027200, Spipo15G0031100, Spipo15G0032800, Spipo15G0035300, Spipo15G0038200, Spipo15G0045900, Spipo16G0000200, Spipo16G0004600, Spipo16G0014400, Spipo16G0018000,
Spipo16G0019400, Spipo16G0020200, Spipo16G0020800, Spipo16G0021300, Spipo16G0031000, Spipo16G0032400, Spipo16G0037400, Spipo16G0039200, Spipo16G0039300, Spipo16G0040200, Spipo16G0041200, Spipo16G0042800, Spipo16G0055700, Spipo16G0056200, Spipo17G0010300, Spipo17G0016600, Spipo17G0018500, Spipo17G0019200, Spipo17G0023000, Spipo17G0026000, Spipo17G0026100, Spipo17G0027500, Spipo17G0031300, Spipo17G0036800, Spipo17G0036900,
Spipo17G0043100, Spipo17G0046100, Spipo17G0048100, Spipo18G0003100, Spipo18G0003200, Spipo18G0004900, Spipo18G0010400, Spipo18G0017100, Spipo18G0017500, Spipo18G0033800, Spipo18G0037600, Spipo19G0010200, Spipo19G0010300, Spipo19G0014500, Spipo19G0015800, Spipo19G0021600, Spipo19G0021700, Spipo19G0024600, Spipo19G0034400, Spipo19G0037800, Spipo1G0000200, Spipo1G0003700, Spipo1G0011600, Spipo1G0013700, Spipo1G0013800,
Spipo1G0015100, Spipo1G0019300, Spipo1G0026200, Spipo1G0026600, Spipo1G0030900, Spipo1G0037600, Spipo1G0038200, Spipo1G0041300, Spipo1G0045200, Spipo1G0045300, Spipo1G0051600, Spipo1G0065800, Spipo1G0074100, Spipo1G0081200, Spipo1G0083100, Spipo1G0083900, Spipo1G0086800, Spipo1G0086900, Spipo1G0087200, Spipo1G0088100, Spipo1G0095700, Spipo1G0103200, Spipo1G0108300, Spipo1G0108400, Spipo1G0109200,
Spipo1G0109400, Spipo1G0113800, Spipo1G0115200, Spipo1G0115800, Spipo1G0124200, Spipo1G0125900, Spipo20G0003400, Spipo20G0003700, Spipo20G0005600, Spipo20G0007100, Spipo20G0008500, Spipo20G0008600, Spipo20G0008700, Spipo20G0010800, Spipo20G0011500, Spipo20G0018700, Spipo20G0020400, Spipo20G0023600, Spipo20G0035000, Spipo20G0035100, Spipo21G0006100, Spipo21G0006200, Spipo21G0008800, Spipo21G0011700, Spipo21G0012600,
Spipo21G0024700, Spipo21G0031900, Spipo21G0033100, Spipo21G0039800, Spipo21G0042600, Spipo22G0005200, Spipo22G0009600, Spipo22G0009700, Spipo22G0010000, Spipo22G0012300, Spipo22G0018400, Spipo22G0018900, Spipo22G0023900, Spipo22G0032100, Spipo22G0037100, Spipo22G0037600, Spipo22G0041300, Spipo23G0002900, Spipo23G0004200, Spipo23G0006400, Spipo23G0011500, Spipo23G0011600, Spipo23G0012400, Spipo23G0017000, Spipo23G0020400,
Spipo23G0020600, Spipo23G0021000, Spipo23G0027200, Spipo23G0028900, Spipo23G0031500, Spipo23G0031700, Spipo23G0044100, Spipo24G0003200, Spipo24G0011400, Spipo24G0023500, Spipo24G0026600, Spipo25G0003500, Spipo25G0006500, Spipo25G0009300, Spipo25G0012300, Spipo25G0017900, Spipo26G0000100, Spipo26G0008800, Spipo26G0010000, Spipo26G0012000, Spipo26G0012400, Spipo26G0017200, Spipo26G0018300, Spipo26G0018400, Spipo26G0022000,
Spipo26G0029800, Spipo27G0000700, Spipo27G0001700, Spipo27G0002400, Spipo27G0008600, Spipo27G0009500, Spipo27G0020000, Spipo28G0002000, Spipo28G0012600, Spipo28G0019100, Spipo28G0020600, Spipo28G0022700, Spipo29G0005200, Spipo29G0006600, Spipo29G0007400, Spipo29G0007700, Spipo29G0009800, Spipo29G0015300, Spipo29G0015500, Spipo29G0016900, Spipo29G0017500, Spipo29G0020900, Spipo29G0023400, Spipo29G0024200, Spipo29G0024700,
Spipo29G0027400, Spipo29G0030100, Spipo2G0004000, Spipo2G0005500, Spipo2G0014300, Spipo2G0015800, Spipo2G0018700, Spipo2G0024400, Spipo2G0025400, Spipo2G0026500, Spipo2G0026800, Spipo2G0029200, Spipo2G0031400, Spipo2G0036400, Spipo2G0037700, Spipo2G0044700, Spipo2G0046500, Spipo2G0057000, Spipo2G0060600, Spipo2G0070300, Spipo2G0080800, Spipo2G0083900, Spipo2G0085200, Spipo2G0086600, Spipo2G0087600,
Spipo2G0089000, Spipo2G0089300, Spipo2G0102700, Spipo2G0107700, Spipo2G0114000, Spipo2G0120500, Spipo2G0126700, Spipo30G0004300, Spipo30G0006900, Spipo30G0010800, Spipo30G0013200, Spipo30G0015400, Spipo31G0003500, Spipo31G0008500, Spipo32G0001100, Spipo32G0003200, Spipo32G0012600, Spipo3G0000700, Spipo3G0000800, Spipo3G0001600, Spipo3G0011200, Spipo3G0018000, Spipo3G0023300, Spipo3G0027100, Spipo3G0028600,
Spipo3G0029000, Spipo3G0029100, Spipo3G0029700, Spipo3G0041200, Spipo3G0046400, Spipo3G0063200, Spipo3G0065800, Spipo3G0084200, Spipo3G0093500, Spipo3G0096200, Spipo3G0097200, Spipo3G0101500, Spipo3G0102900, Spipo3G0104500, Spipo3G0111300, Spipo3G0111500, Spipo4G0005200, Spipo4G0005400, Spipo4G0013000, Spipo4G0021000, Spipo4G0021100, Spipo4G0022300, Spipo4G0026900, Spipo4G0029800, Spipo4G0030100,
Spipo4G0041300, Spipo4G0048200, Spipo4G0052200, Spipo4G0054200, Spipo4G0054800, Spipo4G0055100, Spipo4G0058500, Spipo4G0064700, Spipo4G0066200, Spipo4G0074200, Spipo4G0077400, Spipo4G0077600, Spipo4G0079900, Spipo4G0080400, Spipo4G0081000, Spipo4G0082200, Spipo4G0087800, Spipo4G0103400, Spipo4G0104000, Spipo4G0107800, Spipo4G0108200, Spipo4G0115100, Spipo4G0115200, Spipo5G0011700, Spipo5G0011800,
Spipo5G0015700, Spipo5G0018400, Spipo5G0021700, Spipo5G0024900, Spipo5G0026000, Spipo5G0026300, Spipo5G0028400, Spipo5G0029100, Spipo5G0033100, Spipo5G0044600, Spipo5G0050000, Spipo5G0050100, Spipo5G0050900, Spipo6G0002900, Spipo6G0003100, Spipo6G0005800, Spipo6G0025200, Spipo6G0031800, Spipo6G0037000, Spipo6G0039100, Spipo6G0046100, Spipo6G0049400, Spipo6G0052800, Spipo6G0054300, Spipo6G0063900,
Spipo6G0067600, Spipo6G0071100, Spipo6G0073000, Spipo6G0074200, Spipo6G0074300, Spipo7G0005400, Spipo7G0016300, Spipo7G0016800, Spipo7G0018400, Spipo7G0021400, Spipo7G0023100, Spipo7G0027600, Spipo7G0038400, Spipo7G0038600, Spipo7G0039500, Spipo7G0040200, Spipo7G0040300, Spipo7G0049900, Spipo7G0058400, Spipo7G0060200, Spipo8G0000700, Spipo8G0002000, Spipo8G0003700, Spipo8G0011700, Spipo8G0012400,
Spipo8G0031700, Spipo8G0035400, Spipo8G0035500, Spipo8G0039000, Spipo8G0041500, Spipo8G0048900, Spipo8G0050300, Spipo8G0051500, Spipo8G0054200, Spipo8G0060300, Spipo8G0061500, Spipo9G0003400, Spipo9G0003700, Spipo9G0006700, Spipo9G0008000, Spipo9G0008100, Spipo9G0019500, Spipo9G0030200, Spipo9G0032700, Spipo9G0042100, Spipo9G0046200, Spipo9G0046300, Spipo9G0048400, Spipo9G0048500, Spipo9G0049600,
Spipo9G0050000, Spipo9G0055000, Spipo9G0060000, Spipo9G0065500, Spipo9G0066600, Spipo9G0067300
